MapMan bin: Cell cycle organisation > DNA replication > initiation > replicated DNA checkpoint protein (TopBP1)
Species: Populus trichocarpa
Database: MapMan bin assignment (PLAZA 5.0)
Identifier: 13.2.2.4
Parent bin: Cell cycle organisation > DNA replication > initiation

Genes assigned to this bin (2):
- LOC7460448 (BRCT domain-containing protein At4g02110)
- LOC7491267 (BRCT domain-containing protein At4g02110)
